Fructose and mannose metabolism in Paenibacillus dendritiformis C454
Subsystem of EMBL GEMs Paenibacillus dendritiformis C454, a genome-scale metabolic model of Paenibacillus dendritiformis C454. It holds 3 reactions and 5 genes.
The model file names no subsystems; reactions are grouped by the subsystem or pathway that their identifiers have in BiGG, VMH, KEGG or MetaCyc, so a group may be only a fragment of its pathway.

1. D Fructose 1 phosphate D glyceraldehyde 3 phosphate lyase, EC 4.1.2.13
   D-Fructose 1-phosphate <=> Dihydroxyacetone phosphate + D-Glyceraldehyde  (cytosol)
   Genes: WP_006676878.1 or WP_006679007.1

2. Mannose 1 phosphate guanylyltransferase, EC 2.7.7.13
   GTP + H+ + D-Mannose 1-phosphate => GDP-D-mannose + Diphosphate  (cytosol)
   Genes: WP_006675203.1

3. D sorbitol dehydrogenase  D fructose producing, EC 1.1.1.15
   NAD+ + D-Sorbitol => D-Fructose + H+ + NADH  (cytosol)
   Genes: WP_006679441.1 or WP_040730693.1

Genes: WP_006676878.1, WP_006679007.1, WP_006675203.1, WP_006679441.1, WP_040730693.1